Biosynthesis of unsaturated fatty acids - Ideonella dechloratans
KEGG pathway idc01040
Organism: Ideonella dechloratans (Prokaryotes > Bacteria > Betaproteobacteria > Ideonella)
Genes are placed on KEGG's reference pathway by orthology. The organism may not use every step.
Class: Metabolism > Lipid metabolism

Reactions
Palmitoyl-CoA => Hexadecanoic acid. Palmitoyl-CoA + H2O <=> CoA + Hexadecanoic acid (R01274, EC 3.1.2.2, 3.1.2.20, 3.1.2.-). Catalysed by acyl-CoA thioesterase I: LRM40_08950; acyl-CoA thioesterase II: LRM40_18560; acyl-CoA thioesterase: LRM40_04440.
Stearoyl-CoA => Oleoyl-CoA. Stearoyl-CoA + 2 Ferrocytochrome b5 + Oxygen + 2 H+ <=> Oleoyl-CoA + 2 Ferricytochrome b5 + 2 H2O (R02222, EC 1.14.19.1). Catalysed by stearoyl-CoA desaturase (Delta-9 desaturase): LRM40_06735.
Palmitoyl-CoA => Palmitoleoyl-CoA. Palmitoyl-CoA + 2 Ferrocytochrome b5 + Oxygen + 2 H+ <=> Palmitoleoyl-CoA + 2 Ferricytochrome b5 + 2 H2O (R12173, EC 1.14.19.1). Catalysed by stearoyl-CoA desaturase (Delta-9 desaturase): LRM40_06735.
